Organism: Selaginella moellendorffii
Source: MapMan bin assignment (PLAZA 5.0)

Genes assigned to this bin (2):
- SMO198G0103
- SMO201G0120

MapMan bin: DNA damage response > nucleotide excision repair (NER) > transcription-coupled nucleotide excision repair (TC-NER) > deubiquitinase (UBP12-13)
Identifier: 14.6.2.3
Parent bin: DNA damage response > nucleotide excision repair (NER) > transcription-coupled nucleotide excision repair (TC-NER)
